Chylomicron remodeling

Organism: Bos taurus
Source: Reactome R-BTA-8963901; GO: chylomicron remodeling (GO:0034371)

Inferred computationally, by protein orthology, from the curated human pathway; names of forms and residue numbers follow that pathway's proteins.

PMID: 14748717

Part of: Plasma lipoprotein remodeling

Steps in order:

1. chylomicron => TG-depleted chylomicron + 50 long-chain fatty acids + 50 diacylglycerols
Equation: chylomicron => 50 DAGs + 50 LCFAs + TG-depleted chylomicron
Takes place in: extracellular region
Enzyme or catalyst: GPIHBP1:HSPG:LPL dimer [plasma membrane], lipoprotein lipase activity (active unit: LPL dimer) (EC 3.1.1.34)
Activated by: APOA5 | APOC2
Inhibitors (-): APOC3
Where:
  chylomicron = complex of APOC2, ApoB-48:TG:PL complex, APOA4, APOA1(25-267), APOA2(24-100), APOE, 3 CHEST, 2 CHOL, 100 TAGs, APOC3
  ApoB-48:TG:PL complex = complex of 60 PL, APOB(28-2179), 40 TAGs
  PL = phospholipid
  TAGs = triglyceride
  CHEST = cholesteryl ester
  CHOL = cholesterol
  DAGs = diglyceride
  LCFAs = long-chain fatty acid
  TG-depleted chylomicron = complex of APOC2, ApoB-48:TG:PL complex, APOA4, APOA1(25-267), APOA2(24-100), APOE, 3 CHEST, 2 CHOL, 50 TAGs, APOC3
  GPIHBP1:HSPG:LPL dimer = complex of A0A3Q1MPP4, HSPG:LPL dimer
  HSPG:LPL dimer = complex of LPL dimer, HSPG
  LPL dimer = complex of 2 LPL
  HSPG = heparan sulfate proteoglycan
PMID: 16200213, 16200205, 1279089, 3942763, 5057882, 8728311, 9151776, 8732771
Follows, from another pathway: nascent chylomicron + spherical HDL:apoC-II:apoC-III:apoE =>spherical HDL + chylomicron (in Chylomicron assembly); GPIHBP1 binds HSPG:LPL dimer (in Assembly of active LPL and LIPC lipase complexes)
Followed by: step 2

2. TG-depleted chylomicron + spherical HDL => chylomicron remnant + spherical HDL:apoA-I:apoA-II:apoA-IV:apoC-II:apoC-III
Equation: spherical HDL + TG-depleted chylomicron => chylomicron remnant + spherical HDL:apoA-I:apoA-II:apoA-IV:apoC-II:apoC-III
Takes place in: extracellular region
Where:
  spherical HDL = complex of 140 PL, 4 APOA1(25-267), 160 CHEST, 40 CHOL, 20 TAGs
  chylomicron remnant = complex of ApoB-48:TG:PL complex, APOE, 3 CHEST, 2 CHOL, 50 TAGs
  spherical HDL:apoA-I:apoA-II:apoA-IV:apoC-II:apoC-III = complex of APOC2, APOA4, APOA1(25-267), APOA2(24-100), spherical HDL, APOC3
Followed by: step 3

3. chylomicron remnant + apoE => chylomicron remnant:apoE complex
Equation: APOE + chylomicron remnant => chylomicron remnant:apoE complex
Takes place in: extracellular region
Where:
  chylomicron remnant:apoE complex = complex of APOE, chylomicron remnant
PMID: 8300609
Leads on, in another pathway, to: chylomicron remnant:apoE complex + LDLR => chylomicron remnant:apoE:LDLR complex (in Chylomicron clearance)

Members (10): A0A3Q1MPP4, APOA1, APOA2, APOA4, APOA5, APOB, APOC2, APOC3, APOE, LPL